Protoheme biosynthesis in Methylomicrobium album BG8

Class: Porphyrin-containing compound metabolism. Proteins placed by automatic annotation (unreviewed entries).

Sub-pathway: protoheme from protoporphyrin-IX
Step 1 of 1: protoporphyrin ferrochelatase (EC 4.98.1.1); coproporphyrin ferrochelatase (EC 4.99.1.9). Genes: hemH (Metal_0779, H8GQV3)
  heme b + 2 H(+) = protoporphyrin IX + Fe(2+) [RHEA:22584]
  Fe-coproporphyrin III + 2 H(+) = coproporphyrin III + Fe(2+) [RHEA:49572]

Not placed at a step:
Other members. Genes: Metal_2982 (H8GMD8)
